# Glycine, serine and threonine metabolism - Aster yellows witches'-broom phytoplasma AYWB
KEGG pathway ayw00260
Organism: Aster yellows witches'-broom phytoplasma AYWB (Prokaryotes > Bacteria > Mycoplasmatota > Phytoplasma)
Derived from the reference map by orthology, which does not show that the pathway is active here.
Class: Metabolism > Amino acid metabolism

Serine is derived from 3-phospho-D-glycerate, an intermediate of glycolysis, and glycine is derived from serine. Threonine is an essential amino acid, which animals cannot synthesize. In bacteria and plants, threonine is derived from aspartate.

Reactions:
  Glycine <=> L-Serine. 5,10-Methylenetetrahydrofolate + Glycine + H2O <=> Tetrahydrofolate + L-Serine (R00945, EC 2.1.2.1). Catalysed by glycine hydroxymethyltransferase: glyA (AYWB_538).
  Dihydrolipoylprotein => Lipoylprotein. Dihydrolipoylprotein + NAD+ <=> Lipoylprotein + NADH + H+ (R03815, EC 1.8.1.4). Catalysed by dihydrolipoyl dehydrogenase: lpd (AYWB_139).
  L-Serine => Phosphatidylserine. CDP-diacylglycerol + L-Serine <=> CMP + Phosphatidylserine (R01800, EC 2.7.8.8). Catalysed by CDP-diacylglycerol---serine O-phosphatidyltransferase: pssA (AYWB_120).
  2-Phospho-D-glycerate <=> 3-Phospho-D-glycerate (R01518, EC 5.4.2.12). Catalysed by 2,3-bisphosphoglycerate-independent phosphoglycerate mutase: gpmI (AYWB_436).
